Isopentenyl diphosphate biosynthesis via DXP pathway in Deinococcus budaensis

Class: Isoprenoid biosynthesis. Proteins placed by automatic annotation (unreviewed entries).

Sub-pathway: isopentenyl diphosphate from 1-deoxy-D-xylulose 5-phosphate
Step 1 of 6: 1-deoxy-D-xylulose-5-phosphate reductoisomerase (EC 1.1.1.267). Genes: dxr (HNQ09_000498, A0A7W8GCL3)
  2-C-methyl-D-erythritol 4-phosphate + NADP(+) = 1-deoxy-D-xylulose 5-phosphate + NADPH + H(+) [RHEA:13717]
Step 2 of 6: 2-C-methyl-D-erythritol 4-phosphate cytidylyltransferase (EC 2.7.7.60). Genes: ispD (HNQ09_003063, A0A7W8GH96)
  2-C-methyl-D-erythritol 4-phosphate + CTP + H(+) = 4-CDP-2-C-methyl-D-erythritol + diphosphate [RHEA:13429]
Step 3 of 6: 4-(cytidine 5'-diphospho)-2-C-methyl-D-erythritol kinase (EC 2.7.1.148). Genes: ispE (HNQ09_003062, A0A7W8GHT9)
  4-CDP-2-C-methyl-D-erythritol + ATP = 4-CDP-2-C-methyl-D-erythritol 2-phosphate + ADP + H(+) [RHEA:18437]
Step 4 of 6: 2-C-methyl-D-erythritol 2,4-cyclodiphosphate synthase (EC 4.6.1.12). Genes: ispF (HNQ09_003706, A0A7W8GIR4)
  4-CDP-2-C-methyl-D-erythritol 2-phosphate = 2-C-methyl-D-erythritol 2,4-cyclic diphosphate + CMP [RHEA:23864]
Step 5 of 6: (E)-4-hydroxy-3-methylbut-2-enyl-diphosphate synthase (flavodoxin) (EC 1.17.7.3). Genes: ispG (HNQ09_000424, A0A7W8GCI1)
  (2E)-4-hydroxy-3-methylbut-2-enyl diphosphate + oxidized [flavodoxin] + H2O + 2 H(+) = 2-C-methyl-D-erythritol 2,4-cyclic diphosphate + reduced [flavodoxin] [RHEA:43604]
Step 6 of 6: 4-hydroxy-3-methylbut-2-enyl diphosphate reductase (EC 1.17.7.4). Genes: ispH (HNQ09_000532, A0A7W8GCN9)
  dimethylallyl diphosphate + 2 oxidized [2Fe-2S]-[ferredoxin] + H2O = (2E)-4-hydroxy-3-methylbut-2-enyl diphosphate + 2 reduced [2Fe-2S]-[ferredoxin] + 2 H(+) [RHEA:24825]
  isopentenyl diphosphate + 2 oxidized [2Fe-2S]-[ferredoxin] + H2O = (2E)-4-hydroxy-3-methylbut-2-enyl diphosphate + 2 reduced [2Fe-2S]-[ferredoxin] + 2 H(+) [RHEA:24488]
